Methionine and cysteine metabolism in Pantoea agglomerans 190
Subsystem of AGORA2 Pantoea agglomerans 190, a genome-scale metabolic model of Pantoea agglomerans 190, version 2.01. It holds 24 reactions and 22 genes.
Reactions are grouped by the subsystem they have in other AGORA2 strains.

1. 2-Hydroxy-3-keto-5-methylthiopentenyl-1-phosphate isomerase, EC 5.3.2.5
   2-Hydroxy-3-keto-5-methylthiopentenyl-1-phosphate → 2,3-diketo-5-methylthio-1-phosphopentane  (cytoplasm)
   Genes: Pantoea_agglomerans_190__.RAST.CDS.1540
   MetaNetX MNXR20759

2. Acireductone Synthase (Homo Sapiens)
   2,3-diketo-5-methylthio-1-phosphopentane + H2O → 1,2-Dihydroxy-5-(Methylthio)Pent-1-En-3-One + H+ + phosphate  (cytoplasm)
   Genes: Pantoea_agglomerans_190__.RAST.CDS.1540
   MetaNetX MNXR71471

3. Acireductone Dixoygenase 1 (Homo Sapiens)
   1,2-Dihydroxy-5-(Methylthio)Pent-1-En-3-One + O2 → 2-keto-4-methylthiobutyrate + Formate + H+  (cytoplasm)
   Genes: Pantoea_agglomerans_190__.RAST.CDS.1541
   MetaNetX MNXR81721

4. 2-keto-4-methylthiobutyrate transamination, EC 2.6.1.5, 2.6.1.57
   2-keto-4-methylthiobutyrate + L-glutamate → 2-Oxoglutarate + L-methionine  (cytoplasm)
   Genes: Pantoea_agglomerans_190__.RAST.CDS.1536
   KEGG R07396; MetaNetX MNXR95923

5. Methionine Adenosyltransferase, EC 2.5.1.6
   ATP + H2O + L-methionine → S-Adenosyl-L-methionine + phosphate + Diphosphate  (cytoplasm)
   Genes: Pantoea_agglomerans_190__.RAST.CDS.3951
   Rhea 21083; KEGG R00177; MetaNetX MNXR101407

6. Methyltransferase, EC 2.1.1.-
   5 Methyltetrahydropteroyltri L glutamate + S-Adenosyl-L-homocysteine + H+ ⇌ S-Adenosyl-L-methionine + Tetrahydropteroyltri L glutamate  (cytoplasm)
   Genes: Pantoea_agglomerans_190__.RAST.CDS.4829 or Pantoea_agglomerans_190__.RAST.CDS.378
   MetaNetX MNXR29256

7. homocysteine S-methyltransferase, EC 2.1.1.10
   S-Adenosyl-L-methionine + L-homocysteine → S-Adenosyl-L-homocysteine + H+ + L-methionine  (cytoplasm)
   Genes: Pantoea_agglomerans_190__.RAST.CDS.3769
   MetaNetX MNXR2929

8. S-adenosylhomocysteine nucleosidase reversible, EC 3.2.2.9
   S-Adenosyl-L-homocysteine + H2O ⇌ Adenine + S-Ribosyl-L-homocysteine  (cytoplasm)
   Genes: Pantoea_agglomerans_190__.RAST.CDS.1468 and Pantoea_agglomerans_190__.RAST.CDS.1468
   MetaNetX MNXR579

9. S-ribosylhomocysteine cleavage enzyme, EC 4.4.1.21
   S-Ribosyl-L-homocysteine → 4,5-dihydroxy-2,3-pentanedione + L-homocysteine  (cytoplasm)
   Genes: Pantoea_agglomerans_190__.RAST.CDS.3808
   MetaNetX MNXR4623

10. Homocysteine Methyltransferase, EC 2.1.1.10
   L-homocysteine + S-Methyl-L-methionine → H+ + 2 L-methionine  (cytoplasm)
   Genes: Pantoea_agglomerans_190__.RAST.CDS.3769
   MetaNetX MNXR2930

11. L-methionine-S-oxide reductase, reversible, EC 1.8.4.13, 1.8.4.14
   L-Methionine Sulfoxide + Reduced thioredoxin ⇌ H2O + L-methionine + Oxidized thioredoxin  (cytoplasm)
   Genes: Pantoea_agglomerans_190__.RAST.CDS.3106
   MetaNetX MNXR83306

12. 5-MethyltetrahydrofolateL-homocysteine S-methyltransferase, EC 2.1.1.13
   5-Methyltetrahydrofolate + L-homocysteine ⇌ H+ + L-methionine + 5,6,7,8-Tetrahydrofolate  (cytoplasm)
   Genes: Pantoea_agglomerans_190__.RAST.CDS.981
   MetaNetX MNXR3495

13. cysteine synthase (Thiosulfate), EC 2.5.1.47
   O-Acetyl-L-serine + Reduced thioredoxin + thiosulfate(2-) ⇌ Acetate + L-cysteine + H+ + Sulfite + Oxidized thioredoxin  (cytoplasm)
   Genes: Pantoea_agglomerans_190__.RAST.CDS.3611 or Pantoea_agglomerans_190__.RAST.CDS.3618
   MetaNetX MNXR82091

14. Cysteine Desulfhydrase, EC 4.4.1.1
   L-cysteine + H2O → Hydrogen sulfide + Ammonium + Pyruvate  (cytoplasm)
   Genes: Pantoea_agglomerans_190__.RAST.CDS.4040
   MetaNetX MNXR82085

15. cysteine synthase, EC 2.5.1.47
   O-Acetyl-L-serine + Hydrogen sulfide → Acetate + L-cysteine + H+  (cytoplasm)
   Genes: Pantoea_agglomerans_190__.RAST.CDS.3611 or Pantoea_agglomerans_190__.RAST.CDS.3618 or Pantoea_agglomerans_190__.RAST.CDS.1665
   MetaNetX MNXR30965

16. O-Acetyl-L-homoserine succinate-lyase (adding cysteine), EC 2.5.1.48
   O-Acetyl-L-homoserine + L-cysteine → Acetate + L-cystathionine + H+  (cytoplasm)
   Genes: Pantoea_agglomerans_190__.RAST.CDS.4542 or Pantoea_agglomerans_190__.RAST.CDS.1442
   MetaNetX MNXR79604

17. cystathionine b-lyase, EC 4.4.1.8
   L-cystathionine + H2O → L-homocysteine + Ammonium + Pyruvate  (cytoplasm)
   Genes: Pantoea_agglomerans_190__.RAST.CDS.4040 or Pantoea_agglomerans_190__.RAST.CDS.3077
   MetaNetX MNXR93712

18. 5 methyltetrahydropteroyltriglutamate homocysteine S methyltransferase, EC 2.1.1.14
   5 Methyltetrahydropteroyltri L glutamate + L-homocysteine → L-methionine + Tetrahydropteroyltri L glutamate  (cytoplasm)
   Genes: Pantoea_agglomerans_190__.RAST.CDS.4829 or Pantoea_agglomerans_190__.RAST.CDS.378
   MetaNetX MNXR7613

19. O-succinylhomoserine lyase reversible, EC 4.2.99.9
   L-cysteine + O-Succinyl-L-homoserine ⇌ L-cystathionine + H+ + Succinate  (cytoplasm)
   Genes: Pantoea_agglomerans_190__.RAST.CDS.1442 or Pantoea_agglomerans_190__.RAST.CDS.4542
   MetaNetX MNXR15065

20. O-succinylhomoserine lyase (elimination), reversible, EC 4.2.99.9
   H2O + O-Succinyl-L-homoserine ⇌ 2-Oxobutanoate + H+ + Ammonium + Succinate  (cytoplasm)
   Genes: Pantoea_agglomerans_190__.RAST.CDS.4542 or Pantoea_agglomerans_190__.RAST.CDS.1442
   MetaNetX MNXR84197

21. homoserine O-succinyltransferase, EC 2.3.1.46
   L-homoserine + Succinyl-CoA → CoA + O-Succinyl-L-homoserine  (cytoplasm)
   Genes: Pantoea_agglomerans_190__.RAST.CDS.976
   MetaNetX MNXR3051

22. RE3009C
   Phosphoadenosine phosphosulfate + Reduced thioredoxin → 2 H+ + adenosine 3,5-bismonophosphate(4-) + Sulfite + Oxidized thioredoxin  (cytoplasm)
   Genes: Pantoea_agglomerans_190__.RAST.CDS.3845 and unknown gene
   MetaNetX MNXR83571

23. Serine acetyltransferase (EC 2.3.1.30)
   Acetyl-CoA + L-serine → O-Acetyl-L-serine + CoA  (cytoplasm)
   Genes: Pantoea_agglomerans_190__.RAST.CDS.4570
   MetaNetX MNXR4808

24. L-Serine Ammonia-Lyase Ec:4.3.1.17
   L-serine → Ammonium + Pyruvate  (cytoplasm)
   Genes: Pantoea_agglomerans_190__.RAST.CDS.2992 and Pantoea_agglomerans_190__.RAST.CDS.2992
   MetaNetX MNXR84190

Genes: Pantoea_agglomerans_190__.RAST.CDS.4829, Pantoea_agglomerans_190__.RAST.CDS.378, Pantoea_agglomerans_190__.RAST.CDS.1468, Pantoea_agglomerans_190__.RAST.CDS.4040, Pantoea_agglomerans_190__.RAST.CDS.3611, Pantoea_agglomerans_190__.RAST.CDS.3618, Pantoea_agglomerans_190__.RAST.CDS.1665, Pantoea_agglomerans_190__.RAST.CDS.3077, Pantoea_agglomerans_190__.RAST.CDS.1541, Pantoea_agglomerans_190__.RAST.CDS.1540, Pantoea_agglomerans_190__.RAST.CDS.3769, Pantoea_agglomerans_190__.RAST.CDS.976, Pantoea_agglomerans_190__.RAST.CDS.3951, Pantoea_agglomerans_190__.RAST.CDS.4542, Pantoea_agglomerans_190__.RAST.CDS.1442, Pantoea_agglomerans_190__.RAST.CDS.3106, Pantoea_agglomerans_190__.RAST.CDS.981, Pantoea_agglomerans_190__.RAST.CDS.3845, Pantoea_agglomerans_190__.RAST.CDS.3808, Pantoea_agglomerans_190__.RAST.CDS.4570, Pantoea_agglomerans_190__.RAST.CDS.1536, Pantoea_agglomerans_190__.RAST.CDS.2992